Complex: Predicted complex ELAVL1-ELAVL2-FAM120A-HNRNPA1 and others
Organism: Homo sapiens
Complex Portal accession: CPX-24339

Components:
1. HNRNPC (Heterogeneous nuclear ribonucleoproteins C1/C2, UniProt P07910)
2. HNRNPA1 (Heterogeneous nuclear ribonucleoprotein A1, UniProt P09651)
3. HNRNPH3 (Heterogeneous nuclear ribonucleoprotein H3, UniProt P31942)
4. ILF2 (Interleukin enhancer-binding factor 2, UniProt Q12905)
5. ILF3 (Interleukin enhancer-binding factor 3, UniProt Q12906)
6. ELAVL2 (ELAV-like protein 2, UniProt Q12926)
7. PUM1 (Pumilio homolog 1, UniProt Q14671)
8. ELAVL1 (ELAV-like protein 1, UniProt Q15717)
9. HNRNPUL2 (Heterogeneous nuclear ribonucleoprotein U-like protein 2, UniProt Q1KMD3)
10. PUM2 (Pumilio homolog 2, UniProt Q8TB72)
11. ZFR (Zinc finger RNA-binding protein, UniProt Q96KR1)
12. HNRNPAB (Heterogeneous nuclear ribonucleoprotein A/B, UniProt Q99729)
13. FAM120A (Constitutive coactivator of PPAR-gamma-like protein 1, UniProt Q9NZB2)
14. RALY (RNA-binding protein Raly, UniProt Q9UKM9)
15. PAIP2B (Polyadenylate-binding protein-interacting protein 2B, UniProt Q9ULR5)

hu.MAP: huMAP3_07115.1
Evidence: machine learning method evidence used in automatic assertion (ECO:0008004)